L-leucine biosynthesis in Pseudomonas laurylsulfatiphila

Class: Amino-acid biosynthesis. Proteins placed by automatic annotation (unreviewed entries).

Sub-pathway: L-leucine from 3-methyl-2-oxobutanoate
Step 1 of 4: 2-isopropylmalate synthase (EC 2.3.3.13). Genes: leuA (CD175_24075, A0A2S6FGZ1)
  3-methyl-2-oxobutanoate + acetyl-CoA + H2O = (2S)-2-isopropylmalate + CoA + H(+) [RHEA:21524]
Step 2 of 4: 3-isopropylmalate dehydratase (EC 4.2.1.33). Genes: leuC (CD175_15640, A0A2S6FJR7), leuD (CD175_15635, A0A2S6FJS2), leuC (CD175_02060, A0A2S6FRY9), leuD (CD175_02065, A0A2S6FSF0)
  (2R,3S)-3-isopropylmalate = (2S)-2-isopropylmalate [RHEA:32287]
Step 3 of 4: 3-isopropylmalate dehydrogenase (EC 1.1.1.85). Genes: leuB (CD175_15625, A0A2S6FJT8)
  (2R,3S)-3-isopropylmalate + NAD(+) = 4-methyl-2-oxopentanoate + CO2 + NADH [RHEA:32271]
Step 4 of 4: branched-chain-amino-acid transaminase (EC 2.6.1.42). Genes: ilvE (CD175_25765, A0A2S6FFL5)
  L-leucine + 2-oxoglutarate = 4-methyl-2-oxopentanoate + L-glutamate [RHEA:18321]
  L-isoleucine + 2-oxoglutarate = (S)-3-methyl-2-oxopentanoate + L-glutamate [RHEA:24801]
  L-valine + 2-oxoglutarate = 3-methyl-2-oxobutanoate + L-glutamate [RHEA:24813]
Step 4 of 4: branched-chain-amino-acid transaminase (EC 2.6.1.42). Genes: CD175_01845 (A0A2S6FRZ9)
  L-valine + 2-oxoglutarate = 3-methyl-2-oxobutanoate + L-glutamate [RHEA:24813]
  L-leucine + 2-oxoglutarate = 4-methyl-2-oxopentanoate + L-glutamate [RHEA:18321]
  L-isoleucine + 2-oxoglutarate = (S)-3-methyl-2-oxopentanoate + L-glutamate [RHEA:24801]
